Peroxisomal fatty acid beta-oxidation in Lachancea fermentati

Class: Lipid metabolism. Proteins placed by automatic annotation (unreviewed entries).

Member: acyl-CoA oxidase (EC 1.3.3.6). Genes: LAFE_0F16578G (A0A1G4MG53)
  a 2,3-saturated acyl-CoA + O2 = a (2E)-enoyl-CoA + H2O2 [RHEA:38959]
